Cyanoamino acid metabolism in unclassified Dialister (metagenomic species pangenome msp_0834)
Subsystem of Gut microbiome atlas model msp_0834, a genome-scale metabolic model of unclassified Dialister (metagenomic species pangenome msp_0834). It holds 4 reactions.
The model file names no subsystems; reactions are grouped by the subsystem or pathway that their identifiers have in BiGG, VMH, KEGG or MetaCyc, so a group may be only a fragment of its pathway.

1. Formamide amidohydrolase (rxn00374), EC 3.5.1.49
   H2O + Formamide => NH3 + Formate  (cytosol)

2. gamma-Amino-gamma-cyanobutanoate aminohydrolase (rxn01377), EC 3.5.5.1
   NH3 + L-Glutamate => 2 H2O + H+ + 4-Amino-4-cyanobutanoic acid  (cytosol)

3. alpha-Aminopropiononitrile aminohydrolase (rxn02525), EC 3.5.5.1
   NH3 + Alanine => 2 H2O + H+ + alpha-Aminopropiononitrile  (cytosol)

4. nitrilase (rxn09519), EC 3.5.5.1
   NH3 + L-Alanine => 2 H2O + H+ + alpha-Aminopropiononitrile  (cytosol)